Organism: Salmonella enterica subsp. enterica serovar Typhimurium str. 14028S. Proteins placed by automatic annotation (unreviewed entries).

Sub-pathway: 2-amino-4-hydroxy-6-hydroxymethyl-7,8-dihydropteridine diphosphate from 7,8-dihydroneopterin triphosphate
Step 3 of 4: dihydroneopterin aldolase (EC 4.1.2.25); 7,8-dihydroneopterin epimerase (EC 5.1.99.8). Genes: folB (STM14_3882, A0A0F6B6Y8)
  7,8-dihydroneopterin = 6-hydroxymethyl-7,8-dihydropterin + glycolaldehyde [RHEA:10540]
  7,8-dihydroneopterin = 7,8-dihydromonapterin [RHEA:45328]

Sub-pathway: 7,8-dihydrofolate from 2-amino-4-hydroxy-6-hydroxymethyl-7,8-dihydropteridine diphosphate and 4-aminobenzoate
Step 1 of 2: dihydropteroate synthase (EC 2.5.1.15). Genes: folP (STM14_3978, A0A0F6B778)
  (7,8-dihydropterin-6-yl)methyl diphosphate + 4-aminobenzoate = 7,8-dihydropteroate + diphosphate [RHEA:19949]
Step 2 of 2: tetrahydrofolate synthase (EC 6.3.2.17); dihydrofolate synthase (EC 6.3.2.12). Genes: folC (STM14_2913, A0A0F6B4B1)
  (6S)-5,6,7,8-tetrahydrofolyl-(gamma-L-Glu)(n) + L-glutamate + ATP = (6S)-5,6,7,8-tetrahydrofolyl-(gamma-L-Glu)(n+1) + ADP + phosphate + H(+) [RHEA:10580]
  7,8-dihydropteroate + L-glutamate + ATP = 7,8-dihydrofolate + ADP + phosphate + H(+) [RHEA:23584]
  10-formyltetrahydrofolyl-(gamma-L-Glu)(n) + L-glutamate + ATP = 10-formyltetrahydrofolyl-(gamma-L-Glu)(n+1) + ADP + phosphate + H(+) [RHEA:51904]
  (6R)-5,10-methylenetetrahydrofolyl-(gamma-L-Glu)(n) + L-glutamate + ATP = (6R)-5,10-methylenetetrahydrofolyl-(gamma-L-Glu)(n+1) + ADP + phosphate + H(+) [RHEA:51912]

Sub-pathway: 5,6,7,8-tetrahydrofolate from 7,8-dihydrofolate
Step 1 of 1: dihydrofolate reductase (EC 1.5.1.3). Genes: folA (STM14_0106, A0A0F6AWM2)
  (6S)-5,6,7,8-tetrahydrofolate + NADP(+) = 7,8-dihydrofolate + NADPH + H(+) [RHEA:15009]

Not placed at a step:
Other members. Genes: folK (STM14_0217, A0A0F6AWY1)

Pathway: tetrahydrofolate biosynthesis (cofactor biosynthesis) in Salmonella enterica subsp. enterica serovar Typhimurium str. 14028S.
